Vesicle trafficking > multi-pathway trafficking regulation > vesicle tethering > RAB-GTPase activities
Oryza sativa Japonica Group, MapMan bin assignment (MapMan store resource 541)

Identifier: 22.5.2.1
Parent bin: Vesicle trafficking > multi-pathway trafficking regulation > vesicle tethering
Child terms with annotated genes: Vesicle trafficking > multi-pathway trafficking regulation > vesicle tethering > RAB-GTPase activities > A-class RAB GTPase (17); Vesicle trafficking > multi-pathway trafficking regulation > vesicle tethering > RAB-GTPase activities > B-class RAB GTPase (3); Vesicle trafficking > multi-pathway trafficking regulation > vesicle tethering > RAB-GTPase activities > C-class RAB GTPase (2); Vesicle trafficking > multi-pathway trafficking regulation > vesicle tethering > RAB-GTPase activities > D-class RAB GTPase (3); Vesicle trafficking > multi-pathway trafficking regulation > vesicle tethering > RAB-GTPase activities > E-class RAB GTPase (4); Vesicle trafficking > multi-pathway trafficking regulation > vesicle tethering > RAB-GTPase activities > F-class RAB GTPase (5); Vesicle trafficking > multi-pathway trafficking regulation > vesicle tethering > RAB-GTPase activities > G-class RAB GTPase (4); Vesicle trafficking > multi-pathway trafficking regulation > vesicle tethering > RAB-GTPase activities > H-class RAB GTPase (2)

Vesicle trafficking > multi-pathway trafficking regulation > vesicle tethering > RAB-GTPase activities > A-class RAB GTPase (17):
- LOC4346614 (ras-related protein RGP1-like)
- LOC4341266 (ras-related protein RIC2-like)
- LOC4339623 (ras-related protein RABA1f)
- LOC4324856 (ras-related protein Rab2BV)
- LOC4326321 (ras-related protein RABA1f)
- LOC4337555 (ras-related protein RABA2a)
- LOC4342063 (ras-related protein RABA3)
- LOC4339324 (ras-related protein RIC2-like)
- LOC4346744 (ras-related protein RABA1f)
- LOC4334746 (ras-related protein RABA2a)
- LOC4347642 (ras-related protein RABA3)
- LOC4334619 (ras-related protein Rab11C)
- LOC4346088 (ras-related protein RABA5c)
- LOC4344016 (ras-related protein RABA5a)
- LOC4338288 (ras-related protein RGP2-like)
- LOC4324623 (ras-related protein RIC2-like)
- LOC4348493 (ras-related protein Rab11D)

Vesicle trafficking > multi-pathway trafficking regulation > vesicle tethering > RAB-GTPase activities > B-class RAB GTPase (3):
LOC4336117, LOC107275822, LOC4329809

Vesicle trafficking > multi-pathway trafficking regulation > vesicle tethering > RAB-GTPase activities > C-class RAB GTPase (2):
- LOC4331607 (ras-related protein RABC2a)
- LOC4348795 (ras-related protein RABC2a)

Vesicle trafficking > multi-pathway trafficking regulation > vesicle tethering > RAB-GTPase activities > D-class RAB GTPase (3):
- LOC4324675 (ras-related protein RIC1-like)
- LOC4325347 (GTP-binding protein YPTM2)
- LOC4337556 (GTP-binding protein YPTM1)

Vesicle trafficking > multi-pathway trafficking regulation > vesicle tethering > RAB-GTPase activities > E-class RAB GTPase (4):
LOC4342644, LOC4339021, LOC4334590, LOC4342802

Vesicle trafficking > multi-pathway trafficking regulation > vesicle tethering > RAB-GTPase activities > F-class RAB GTPase (5):
LOC4331646 LOC4333662 LOC4341888 LOC4348725 LOC4352862

Vesicle trafficking > multi-pathway trafficking regulation > vesicle tethering > RAB-GTPase activities > G-class RAB GTPase (4):
- LOC4325946 (ras-related protein Rab7)
- LOC4339450 (ras-related protein Rab7)
- LOC4327180 (ras-related protein Rab7)
- LOC4339322 (ras-related protein Rab7)

Vesicle trafficking > multi-pathway trafficking regulation > vesicle tethering > RAB-GTPase activities > H-class RAB GTPase (2):
LOC4331906, LOC4343293
